Organism: Vanilla planifolia
Source: MapMan bin assignment (PLAZA 5.0)

Genes assigned to this bin (3):
- HPP92_021937
- HPP92_021924
- HPP92_011254

MapMan bin: Protein biosynthesis > organelle machinery > translation elongation > elongation factor (EF-Ts)
Identifier: 17.7.4.2
Parent bin: Protein biosynthesis > organelle machinery > translation elongation
